# Phvul.011G124200 targets

Organism: Phaseolus vulgaris
Source: PlantRegMap
Method: promoter motif matches that lie in conserved elements or pass the FunTFBS conservation filter

Targets with a functional binding site (FunTFBS) (9):
Phvul.001G218000, Phvul.002G132000, Phvul.002G209800, Phvul.004G143100, Phvul.005G027100, Phvul.006G093600, Phvul.007G061000, Phvul.009G089300, Phvul.009G245900

Targets with a motif in a conserved element (70):
Phvul.001G060600, Phvul.001G072100, Phvul.001G143100, Phvul.001G144800, Phvul.001G222400, Phvul.001G234100, Phvul.001G252100, Phvul.002G023800, Phvul.002G132600, Phvul.002G134100, Phvul.002G152200, Phvul.002G182600, Phvul.002G255900, Phvul.002G281500, Phvul.002G301100, Phvul.002G314200, Phvul.003G012300, Phvul.003G108900, Phvul.003G155700, Phvul.003G159800, Phvul.003G166300, Phvul.003G293000, Phvul.004G030600, Phvul.004G122200, Phvul.004G161500,
Phvul.005G087800, Phvul.005G090600, Phvul.005G111100, Phvul.005G166800, Phvul.006G017200, Phvul.006G034300, Phvul.006G045500, Phvul.006G048500, Phvul.006G104600, Phvul.006G121300, Phvul.006G191900, Phvul.006G205900, Phvul.007G025300, Phvul.007G037500, Phvul.007G178300, Phvul.007G271300, Phvul.008G026300, Phvul.008G030600, Phvul.008G044800, Phvul.008G100800, Phvul.008G134600, Phvul.008G155200, Phvul.008G180600, Phvul.008G180700, Phvul.008G232500,
Phvul.008G238900, Phvul.008G267800, Phvul.008G278800, Phvul.009G009100, Phvul.009G019000, Phvul.009G033800, Phvul.009G074900, Phvul.009G103800, Phvul.009G111500, Phvul.009G125700, Phvul.009G134900, Phvul.009G201900, Phvul.009G227800, Phvul.010G062700, Phvul.010G072800, Phvul.010G126700, Phvul.011G027600, Phvul.011G044900, Phvul.011G054000, Phvul.011G065200
